FMN biosynthesis in Constantimarinum furrinae

Class: Cofactor biosynthesis. Proteins placed by automatic annotation (unreviewed entries).

Sub-pathway: FMN from riboflavin (ATP route)
Step 1 of 1: riboflavin kinase (EC 2.7.1.26); FAD synthase (EC 2.7.7.2). Genes: ALE3EI_1123 (A0A7G8PTM9)
  riboflavin + ATP = FMN + ADP + H(+) [RHEA:14357]
  FMN + ATP + H(+) = FAD + diphosphate [RHEA:17237]
